Protoporphyrin-IX biosynthesis in Pseudomonas kairouanensis

Class: Porphyrin-containing compound metabolism. Proteins placed by automatic annotation (unreviewed entries).

Sub-pathway: 5-aminolevulinate from L-glutamyl-tRNA(Glu)
Step 1 of 2: glutamyl-tRNA reductase (EC 1.2.1.70). Genes: hemA (DYL59_20555, A0A4Z0AKP3)
  (S)-4-amino-5-oxopentanoate + tRNA(Glu) + NADP(+) = L-glutamyl-tRNA(Glu) + NADPH + H(+) [RHEA:12344]
Step 2 of 2: glutamate-1-semialdehyde 2,1-aminomutase (EC 5.4.3.8). Genes: hemL (DYL59_23730, A0A4Z0AHX7)
  (S)-4-amino-5-oxopentanoate = 5-aminolevulinate [RHEA:14265]

Sub-pathway: coproporphyrinogen-III from 5-aminolevulinate
Step 1 of 4: porphobilinogen synthase (EC 4.2.1.24). Genes: DYL59_30795 (A0A4Z0ADM8), DYL59_20125 (A0A4Z0AJV6)
  2 5-aminolevulinate = porphobilinogen + 2 H2O + H(+) [RHEA:24064]
Step 2 of 4: hydroxymethylbilane synthase (EC 2.5.1.61). Genes: hemC (DYL59_11995, A0A4Z0ATY6)
  4 porphobilinogen + H2O = hydroxymethylbilane + 4 NH4(+) [RHEA:13185]
Step 3 of 4: uroporphyrinogen-III synthase (EC 4.2.1.75). Genes: DYL59_12000 (A0A4Z0ATB7)
  hydroxymethylbilane = uroporphyrinogen III + H2O [RHEA:18965]
Step 4 of 4: uroporphyrinogen decarboxylase (EC 4.1.1.37). Genes: hemE (DYL59_10955, A0A4Z0ASQ4)
  uroporphyrinogen III + 4 H(+) = coproporphyrinogen III + 4 CO2 [RHEA:19865]

Sub-pathway: protoporphyrinogen-IX from coproporphyrinogen-III (AdoMet route)
Step 1 of 1: coproporphyrinogen dehydrogenase (EC 1.3.98.3). Genes: hemN (DYL59_07410, A0A4Z0AWH7)
  coproporphyrinogen III + 2 S-adenosyl-L-methionine = protoporphyrinogen IX + 2 5'-deoxyadenosine + 2 L-methionine + 2 CO2 [RHEA:15425]

Sub-pathway: protoporphyrinogen-IX from coproporphyrinogen-III (O2 route)
Step 1 of 1: coproporphyrinogen oxidase (EC 1.3.3.3). Genes: hemF (DYL59_15215, A0A4Z0AQG0)
  coproporphyrinogen III + O2 + 2 H(+) = protoporphyrinogen IX + 2 CO2 + 2 H2O [RHEA:18257]

Sub-pathway: protoporphyrin-IX from protoporphyrinogen-IX
Step 1 of 1. Genes: hemJ (DYL59_10355, A0A4Z0ATK5)
  protoporphyrinogen IX + 3 A = protoporphyrin IX + 3 AH2 [RHEA:62000]
